A KEGG organism pathway
Organism: Natrinema pallidum (Prokaryotes > Archaea > Methanobacteriota > Natrinema)
Genes are placed on KEGG's reference pathway by orthology. The organism may not use every step.

## Genes
- secY (FGF80_06205): preprotein translocase subunit SecY [K03076]
- secY (FGF80_13130): preprotein translocase subunit SecY [K03076]
- FGF80_09025: preprotein translocase subunit SecD [K03072]
- FGF80_09030: protein translocase subunit SecF [K03074]
- FGF80_16675: signal recognition particle protein [K03106; EC 3.6.5.4]
- ftsY (FGF80_16750): signal recognition particle-docking protein FtsY [K03110]
- FGF80_03740: protein translocase SEC61 complex subunit gamma [K07342]
- FGF80_09895: signal recognition particle protein Srp19 [K03105]
- FGF80_18255: arsenic-transporting ATPase [K01551; EC 7.3.2.7, 7.3.-.-]
- FGF80_08640: ArsA family ATPase [K01551; EC 7.3.2.7, 7.3.-.-]
- FGF80_01205: arsenic-transporting ATPase [K01551; EC 7.3.2.7, 7.3.-.-]
- FGF80_03975: arsenic-transporting ATPase [K01551; EC 7.3.2.7, 7.3.-.-]
- tatA (FGF80_11845): twin-arginine translocase TatA/TatE family subunit [K03116]
- FGF80_01010: translocase [K03118]
- FGF80_01015: translocase [K03118]
- FGF80_07950: signal peptidase I [K13280; EC 3.4.21.89]
- FGF80_05500: signal peptidase I [K13280; EC 3.4.21.89]
- FGF80_09530: S26 family signal peptidase [K13280; EC 3.4.21.89]
- FGF80_00010: S26 family signal peptidase [K13280; EC 3.4.21.89]
- FGF80_00015: S26 family signal peptidase [K13280; EC 3.4.21.89]

This pathway is Protein export - Natrinema pallidum.
KEGG pathway npl03060
Class: Genetic Information Processing > Folding, sorting and degradation

The protein export is the active transport of proteins from the cytoplasm to the exterior of the cell, or to the periplasmic compartment in Gram-negative bacteria. The sec dependent pathway is the general protein export system that transports newly synthesized proteins into or across the cell membrane. The translocation channel is formed from a conserved trimeric membrane protein complex, called the Sec61/SecY complex. The twin-arginine translocation (Tat) pathway is another protein transport system that transports folded proteins in bacteria, archaea, and chloroplasts. Many Tat systems comprise three functionally different membrane proteins, TatA, TatB, and TatC, but TatA and TatE seem to have overlapping functions, with TatA having by far the more important role.
